Pathway: RNA degradation - Bartonella quintana RM-11
KEGG pathway bqr03018
Organism: Bartonella quintana RM-11 (Prokaryotes > Bacteria > Alphaproteobacteria > Bartonella)
Projected from a reference pathway through KEGG orthologs, so not all of it need apply to this organism.
Class: Genetic Information Processing > Folding, sorting and degradation

Genes:
* RM11_0143: dinucleoside polyphosphate hydrolase [K08311; EC 3.6.1.-]
* RM11_0563: ribonuclease E [K08300; EC 3.1.26.12]
* RM11_0472: enolase [K01689; EC 4.2.1.11]
* RM11_0187: polynucleotide phosphorylase/polyadenylase [K00962; EC 2.7.7.8]
* RM11_0613: VacB and RNase II family exoribonuclease [K12573; EC 3.1.13.1]
* RM11_1253: transcription termination factor Rho [K03628]
* RM11_0555: hypothetical protein [K12574; EC 3.1.-.-]
* RM11_0057: molecular chaperone DnaK [K04043]
* RM11_0997: chaperonin GroEL [K04077; EC 5.6.1.7]
* RM11_0513: RNA-binding protein Hfq [K03666]
* RM11_0719: polyphosphate kinase [K00937; EC 2.7.4.1]
* RM11_0882: Poly(A) polymerase [K00970; EC 2.7.7.19]
